# Pentose phosphate pathway - Methylocapsa sp. D3K7
KEGG pathway medk00030
Organism: Methylocapsa sp. D3K7 (Prokaryotes > Bacteria > Alphaproteobacteria > Methylocapsa)
Derived from the reference map by orthology, which does not show that the pathway is active here.
Class: Metabolism > Carbohydrate metabolism

The pentose phosphate pathway is a process of glucose turnover that produces NADPH as reducing equivalents and pentoses as essential parts of nucleotides. There are two different phases in the pathway. One is irreversible oxidative phase in which glucose-6P is converted to ribulose-5P by oxidative decarboxylation, and NADPH is generated. The other is reversible non-oxidative phase in which phosphorylated sugars are interconverted to generate xylulose-5P, ribulose-5P, and ribose-5P. Phosphoribosyl pyrophosphate (PRPP) formed from ribose-5P is an activated compound used in the biosynthesis of histidine and purine/pyrimidine nucleotides. This pathway map also shows the Entner-Doudoroff pathway where 6-P-gluconate is dehydrated and then cleaved into pyruvate and glyceraldehyde-3P.

Pentose phosphate pathway (Pentose phosphate cycle) (module M00004, complete in this genome)
Step 1: beta-D-Glucose 6-phosphate => D-Glucono-1,5-lactone 6-phosphate. beta-D-Glucose 6-phosphate + NADP+ <=> D-Glucono-1,5-lactone 6-phosphate + NADPH + H+ (R02736, EC 1.1.1.363, 1.1.1.49). Catalysed by glucose-6-phosphate 1-dehydrogenase: zwf (QEV83_00400), zwf (QEV83_05545), zwf (QEV83_09890). Alternatively: beta-D-Glucose 6-phosphate + NAD+ <=> D-Glucono-1,5-lactone 6-phosphate + NADH + H+ (R10907, EC 1.1.1.363). Catalysed by glucose-6-phosphate 1-dehydrogenase: zwf.
Step 2: D-Glucono-1,5-lactone 6-phosphate => 6-Phospho-D-gluconate. D-Glucono-1,5-lactone 6-phosphate + H2O <=> 6-Phospho-D-gluconate (R02035, EC 3.1.1.31). Catalysed by 6-phosphogluconolactonase: pgl (QEV83_07480).
Step 3: 6-Phospho-D-gluconate => D-Ribulose 5-phosphate. 6-Phospho-D-gluconate + NADP+ <=> D-Ribulose 5-phosphate + CO2 + NADPH + H+ (R01528, EC 1.1.1.44). Catalysed by 6-phosphogluconate dehydrogenase: gnd (QEV83_05550), gnd (QEV83_07485). Alternatively: 6-Phospho-D-gluconate + NAD+ <=> D-Ribulose 5-phosphate + CO2 + NADH + H+ (R10221, EC 1.1.1.343). Catalysed by 6-phosphogluconate dehydrogenase: gnd.
Step 4: D-Ribulose 5-phosphate <=> D-Xylulose 5-phosphate (R01529, EC 5.1.3.1). Catalysed by ribulose-phosphate 3-epimerase: rpe (QEV83_05275).
Step 5: From the product of step 3: D-Ribulose 5-phosphate <=> D-Ribose 5-phosphate. D-Ribose 5-phosphate <=> D-Ribulose 5-phosphate (R01056, EC 5.3.1.6). Catalysed by ribose 5-phosphate isomerase A: rpiA (QEV83_11825).
Step 6: D-Ribose 5-phosphate + D-Xylulose 5-phosphate <=> Sedoheptulose 7-phosphate + D-Glyceraldehyde 3-phosphate. Sedoheptulose 7-phosphate + D-Glyceraldehyde 3-phosphate <=> D-Ribose 5-phosphate + D-Xylulose 5-phosphate (R01641, EC 2.2.1.1). Catalysed by transketolase: tkt (QEV83_09570).
Step 7: Sedoheptulose 7-phosphate + D-Glyceraldehyde 3-phosphate <=> D-Erythrose 4-phosphate + D-Fructose 6-phosphate (R08575, EC 2.2.1.2). Catalysed by transaldolase: tal (QEV83_15175).
Step 8: D-Erythrose 4-phosphate + D-Xylulose 5-phosphate <=> D-Fructose 6-phosphate + D-Glyceraldehyde 3-phosphate. D-Fructose 6-phosphate + D-Glyceraldehyde 3-phosphate <=> D-Erythrose 4-phosphate + D-Xylulose 5-phosphate (R01067, EC 2.2.1.1). Catalysed by transketolase: tkt.
Step 9: D-Fructose 6-phosphate <=> alpha-D-Glucose 6-phosphate. alpha-D-Glucose 6-phosphate <=> D-Fructose 6-phosphate (R13199, EC 5.3.1.9). Catalysed by glucose-6-phosphate isomerase: pgi (QEV83_09895).
Step 10: alpha-D-Glucose 6-phosphate <=> beta-D-Glucose 6-phosphate (R02739, EC 5.3.1.9). Catalysed by glucose-6-phosphate isomerase: pgi.

Entner-Doudoroff pathway, glucose-6P => glyceraldehyde-3P + pyruvate (module M00008, complete in this genome)
Step 1: beta-D-Glucose 6-phosphate => D-Glucono-1,5-lactone 6-phosphate. Reaction R02736 (zwf), as in step 1 of module M00004.
Step 2: D-Glucono-1,5-lactone 6-phosphate => 6-Phospho-D-gluconate. Reaction R02035 (pgl), as in step 2 of module M00004.
Step 3: 6-Phospho-D-gluconate => 2-Dehydro-3-deoxy-6-phospho-D-gluconate. 6-Phospho-D-gluconate <=> 2-Dehydro-3-deoxy-6-phospho-D-gluconate + H2O (R02036, EC 4.2.1.12). Catalysed by phosphogluconate dehydratase: edd (QEV83_00405).
Step 4: 2-Dehydro-3-deoxy-6-phospho-D-gluconate <=> D-Glyceraldehyde 3-phosphate + Pyruvate (R05605, EC 4.1.2.14). Catalysed by 2-dehydro-3-deoxyphosphogluconate aldolase / (4S)-4-hydroxy-2-oxoglutarate aldolase: eda (QEV83_00410).

Further reactions
D-Fructose 1,6-bisphosphate <=> D-Glyceraldehyde 3-phosphate. D-Fructose 1,6-bisphosphate <=> Glycerone phosphate + D-Glyceraldehyde 3-phosphate (R01068, EC 4.1.2.13). Catalysed by fructose-bisphosphate aldolase, class II: fba (QEV83_05280).
D-Ribose 5-phosphate <=> 5-Phospho-alpha-D-ribose 1-diphosphate. ATP + D-Ribose 5-phosphate <=> AMP + 5-Phospho-alpha-D-ribose 1-diphosphate (R01049, EC 2.7.6.1). Catalysed by ribose-phosphate pyrophosphokinase: QEV83_17590.
D-Xylulose 5-phosphate => D-Glyceraldehyde 3-phosphate. D-Xylulose 5-phosphate + Orthophosphate <=> Acetyl phosphate + D-Glyceraldehyde 3-phosphate + H2O (R01621, EC 4.1.2.9). Catalysed by xylulose-5-phosphate/fructose-6-phosphate phosphoketolase: QEV83_15680.
D-Fructose 1,6-bisphosphate => D-Fructose 6-phosphate. D-Fructose 1,6-bisphosphate + H2O <=> D-Fructose 6-phosphate + Orthophosphate (R00762, EC 3.1.3.11). Catalysed by fructose-1,6-bisphosphatase I: QEV83_05290.
alpha-D-Glucose 6-phosphate <=> beta-D-Fructose 6-phosphate (R02740, EC 5.3.1.9). Catalysed by glucose-6-phosphate isomerase: pgi.
D-Glycerate => 2-Phospho-D-glycerate. D-Glycerate + ATP <=> 2-Phospho-D-glycerate + ADP (R08572, EC 2.7.1.165). Catalysed by glycerate 2-kinase: QEV83_04560.
alpha-D-Ribose 1-phosphate <=> D-Ribose 5-phosphate (R01057, EC 5.4.2.2). Catalysed by phosphoglucomutase: QEV83_07285; phosphomannomutase / phosphoglucomutase: QEV83_07545.

Modules complete in this genome
Pentose phosphate pathway (Pentose phosphate cycle) (M00004)
PRPP biosynthesis, ribose-5P => PRPP (M00005)
Pentose phosphate pathway, oxidative phase, glucose-6P => ribulose-5P (M00006)
Pentose phosphate pathway, non-oxidative phase, fructose-6P => ribose-5P (M00007)
Entner-Doudoroff pathway, glucose-6P => glyceraldehyde-3P + pyruvate (M00008)
